Organism: Acer truncatum
Source: MapMan bin assignment (PLAZA 5.0)

Component SF3B1 (4):
Atru.chr2.3187, Atru.chr7.2124, Atru.chr2.3199, Atru.chr7.2125

Component SF3B2 (3):
Atru.chr1.584, Atru.chr10.1951, Atru.chr4.2241

Component SF3B3 (1):
Atru.chr12.571

Component SF3B4 (1):
Atru.chr12.2192

Component SF3B5 (2):
Atru.chr4.2043, Atru.chr4.2046

Component SF3B6 (1):
Atru.chr3.2998

MapMan bin: RNA processing > pre-mRNA splicing > U2-type-intron-specific major spliceosome > U2 small nuclear ribonucleoprotein particle (snRNP) > splicing factor 3B complex
Identifier: 16.2.1.2.4
Parent bin: RNA processing > pre-mRNA splicing > U2-type-intron-specific major spliceosome > U2 small nuclear ribonucleoprotein particle (snRNP)
Child terms with annotated genes: RNA processing > pre-mRNA splicing > U2-type-intron-specific major spliceosome > U2 small nuclear ribonucleoprotein particle (snRNP) > splicing factor 3B complex > component SF3B1 (4); RNA processing > pre-mRNA splicing > U2-type-intron-specific major spliceosome > U2 small nuclear ribonucleoprotein particle (snRNP) > splicing factor 3B complex > component SF3B2 (3); RNA processing > pre-mRNA splicing > U2-type-intron-specific major spliceosome > U2 small nuclear ribonucleoprotein particle (snRNP) > splicing factor 3B complex > component SF3B3 (1); RNA processing > pre-mRNA splicing > U2-type-intron-specific major spliceosome > U2 small nuclear ribonucleoprotein particle (snRNP) > splicing factor 3B complex > component SF3B4 (1); RNA processing > pre-mRNA splicing > U2-type-intron-specific major spliceosome > U2 small nuclear ribonucleoprotein particle (snRNP) > splicing factor 3B complex > component SF3B5 (2); RNA processing > pre-mRNA splicing > U2-type-intron-specific major spliceosome > U2 small nuclear ribonucleoprotein particle (snRNP) > splicing factor 3B complex > component SF3B6 (1)
